DNA damage response > DNA repair polymerase activities
Ceratophyllum demersum, MapMan bin assignment (PLAZA 5.0)

Identifier: 14.2
Parent bin: DNA damage response
Child terms with annotated genes: DNA damage response > DNA repair polymerase activities > DNA polymerase eta (POLH) (3); DNA damage response > DNA repair polymerase activities > DNA polymerase kappa (POLK) (1); DNA damage response > DNA repair polymerase activities > DNA polymerase lambda (POLL) (1); DNA damage response > DNA repair polymerase activities > DNA polymerase (REV1) (1); DNA damage response > DNA repair polymerase activities > DNA polymerase zeta heterodimer (1)

DNA damage response > DNA repair polymerase activities > DNA polymerase eta (POLH) (3):
- CDE06G0149
- CDE06G0434
- CDE06G2844

DNA damage response > DNA repair polymerase activities > DNA polymerase kappa (POLK) (1):
- CDE04G2933

DNA damage response > DNA repair polymerase activities > DNA polymerase lambda (POLL) (1):
- CDE07G1306

DNA damage response > DNA repair polymerase activities > DNA polymerase (REV1) (1):
- CDE01G0038

DNA damage response > DNA repair polymerase activities > DNA polymerase zeta heterodimer (1):
CDE05G1956
